Taurine and hypotaurine metabolism - Acidaminococcus intestini
KEGG pathway ain00430
Organism: Acidaminococcus intestini (Prokaryotes > Bacteria > other Bacillota > Acidaminococcus)
Projected from a reference pathway through KEGG orthologs, so not all of it need apply to this organism.
Class: Metabolism > Metabolism of other amino acids

[Phosphate acetyltransferase-acetate kinase pathway, acetyl-CoA => acetate (module M00579, complete in this genome)]
1. Acetyl-CoA <=> Acetyl phosphate. Acetyl-CoA + Orthophosphate <=> CoA + Acetyl phosphate (R00230, EC 2.3.1.8). Catalysed by phosphate acetyltransferase: pta (Acin_2042).
2. Acetyl phosphate <=> Acetate. ATP + Acetate <=> ADP + Acetyl phosphate (R00315, EC 2.7.2.1). Catalysed by acetate kinase: ackA (Acin_1629).

[Further reactions]
L-Glutamate => 2-Oxoglutarate. L-Glutamate + NAD+ + H2O <=> 2-Oxoglutarate + Ammonia + NADH + H+ (R00243, EC 1.4.1.2). Catalysed by glutamate dehydrogenase: Acin_0586.
Taurine => 5-L-Glutamyl-taurine. (5-L-Glutamyl)-peptide + Taurine <=> Peptide + 5-L-Glutamyl-taurine (R01687, EC 2.3.2.2). Catalysed by gamma-glutamyltranspeptidase / glutathione hydrolase: ggt (Acin_0228), ggt (Acin_1491).

[Modules complete in this genome]
Phosphate acetyltransferase-acetate kinase pathway, acetyl-CoA => acetate (M00579)
